Ubiquinone biosynthesis in Kroppenstedtia eburnea DSM 45196

Genome GCF_013282215.1 (Bacilli); 1 of 9 orthologous groups present.

- AarF, Probable protein kinase of UbiI (COG0661): GXN75_RS10330 (WP_009708905.1, 582 aa), GXN75_RS14565 (WP_076525500.1, 558 aa)
Not found in this genome: UbiC (COG3161), UbiA (COG0382), UbiD (COG0043), UbiX (COG0163), UbiH (COG0654), UbiG (COG2227), COQ7 (COG2941), COQ4 (COG5031)
